Organism: Fusarium mangiferae. Proteins placed by automatic annotation (unreviewed entries).

Member: 2-(3-amino-3-carboxypropyl)histidine synthase (EC 2.5.1.108). Genes: FMAN_01468 (A0A1L7SDI9)
  L-histidyl-[translation elongation factor 2] + S-adenosyl-L-methionine = 2-[(3S)-amino-3-carboxypropyl]-L-histidyl-[translation elongation factor 2] + S-methyl-5'-thioadenosine + H(+) [RHEA:36783]
Member: diphthine methyl ester synthase (EC 2.1.1.314). Genes: FMAN_02875 (A0A1L7T6C9)
  2-[(3S)-amino-3-carboxypropyl]-L-histidyl-[translation elongation factor 2] + 4 S-adenosyl-L-methionine = diphthine methyl ester-[translation elongation factor 2] + 4 S-adenosyl-L-homocysteine + 3 H(+) [RHEA:42652]
Member. Genes: FMAN_05643 (A0A1L7SL64)
  2 [3Fe-4S](0)-[protein] + 2 Fe(2+)-[Dph3] + NADH = 2 [4Fe-4S](1+)-[protein] + 2 [Dph3] + NAD(+) + H(+) [RHEA:71239]
  [3Fe-4S](1+)-[protein] + Fe(2+)-[Dph3] = [3Fe-4S](0)-[protein] + Fe(3+)-[Dph3] [RHEA:71235]
Other members. Genes: FMAN_04580 (A0A1L7SR17), FMAN_04003 (A0A1L7U5H2)

Pathway: peptidyl-diphthamide biosynthesis (protein modification) in Fusarium mangiferae.
